Osmoregulated periplasmic glucan (OPG) biosynthesis in Brumicola nitratireducens FR1064

Class: Glycan metabolism. Proteins placed by automatic annotation (unreviewed entries).

Other members. Genes: mdoG (GNIT_3492, G4QNM8)
